One subsystem of EMBL GEMs Xylophilus ampelinus CCH5 B3, a genome-scale metabolic model of Xylophilus ampelinus CCH5 B3: 3 reactions and 3 genes.
The model file names no subsystems; reactions are grouped by the subsystem or pathway that their identifiers have in BiGG, VMH, KEGG or MetaCyc, so a group may be only a fragment of its pathway.

1. Alcohol dehydrogenase  glycerol  NADP, EC 1.1.1.72
   D-Glyceraldehyde + H+ + NADPH → Glycerol + NADP+  (cytosol)
   Genes: WP_066118516.1

2. Dihydroxyacetone kinase, EC 2.7.1.29
   ATP + Dihydroxyacetone → ADP + Dihydroxyacetone phosphate + H+  (cytosol)
   Genes: WP_066121362.1

3. D-Glyceraldehyde dehydrogenase, EC 1.2.1.3
   D-Glyceraldehyde + H2O + NAD+ → (R)-Glycerate + 2 H+ + NADH  (cytosol)
   Genes: WP_066123036.1

Subsystem: Glycerolipid metabolism